Peptidoglycan biosynthesis in Micromonospora chaiyaphumensis

Class: Cell wall biogenesis. Proteins placed by automatic annotation (unreviewed entries).

Member: D-alanine--D-alanine ligase (EC 6.3.2.4). Genes: ddl (GA0070214_10276, A0A1C4V6P6), ddl (GA0070214_106312, A0A1C4XS35), ddl (GA0070214_110186, A0A1C4YY75)
  2 D-alanine + ATP = D-alanyl-D-alanine + ADP + phosphate + H(+) [RHEA:11224]
Member: UDP-N-acetylmuramate dehydrogenase (EC 1.3.1.98). Genes: murB (GA0070214_108325, A0A1C4YJW8)
  UDP-N-acetyl-alpha-D-muramate + NADP(+) = UDP-N-acetyl-3-O-(1-carboxyvinyl)-alpha-D-glucosamine + NADPH + H(+) [RHEA:12248]
Member: UDP-N-acetylglucosamine 1-carboxyvinyltransferase (EC 2.5.1.7). Genes: murA (GA0070214_109239, A0A1C4YST3), murA (GA0070214_1197, A0A1C4ZPQ5)
  phosphoenolpyruvate + UDP-N-acetyl-alpha-D-glucosamine = UDP-N-acetyl-3-O-(1-carboxyvinyl)-alpha-D-glucosamine + phosphate [RHEA:18681]
Member: UDP-N-acetylmuramate--L-alanine ligase (EC 6.3.2.8). Genes: murC (GA0070214_109133, A0A1C4YPJ5)
  UDP-N-acetyl-alpha-D-muramate + L-alanine + ATP = UDP-N-acetyl-alpha-D-muramoyl-L-alanine + ADP + phosphate + H(+) [RHEA:23372]
Member: UDP-N-acetylmuramoyl-L-alanyl-D-glutamate--2,6-diaminopimelate ligase (EC 6.3.2.13). Genes: murE (GA0070214_109138, A0A1C4YPP1)
  UDP-N-acetyl-alpha-D-muramoyl-L-alanyl-D-glutamate + meso-2,6-diaminopimelate + ATP = UDP-N-acetyl-alpha-D-muramoyl-L-alanyl-gamma-D-glutamyl-meso-2,6-diaminopimelate + ADP + phosphate + H(+) [RHEA:23676]
Member: UDP-N-acetylmuramoyl-tripeptide--D-alanyl-D-alanine ligase (EC 6.3.2.10). Genes: murF (GA0070214_109137, A0A1C4YPY8)
  D-alanyl-D-alanine + UDP-N-acetyl-alpha-D-muramoyl-L-alanyl-gamma-D-glutamyl-meso-2,6-diaminopimelate + ATP = UDP-N-acetyl-alpha-D-muramoyl-L-alanyl-gamma-D-glutamyl-meso-2,6-diaminopimeloyl-D-alanyl-D-alanine + ADP + phosphate + H(+) [RHEA:28374]
Member: phospho-N-acetylmuramoyl-pentapeptide-transferase (EC 2.7.8.13). Genes: mraY (GA0070214_107319, A0A1C4Y9R6), mraY (GA0070214_109136, A0A1C4YPX7)
  UDP-N-acetyl-alpha-D-muramoyl-L-alanyl-gamma-D-glutamyl-meso-2,6-diaminopimeloyl-D-alanyl-D-alanine + di-trans,octa-cis-undecaprenyl phosphate = di-trans,octa-cis-undecaprenyl diphospho-N-acetyl-alpha-D-muramoyl-L-alanyl-D-glutamyl-meso-2,6-diaminopimeloyl-D-alanyl-D-alanine + UMP [RHEA:28386]
Member: undecaprenyldiphospho-muramoylpentapeptide beta-N-acetylglucosaminyltransferase (EC 2.4.1.227). Genes: murG (GA0070214_109134, A0A1C4YPW3)
  di-trans,octa-cis-undecaprenyl diphospho-N-acetyl-alpha-D-muramoyl-L-alanyl-D-glutamyl-meso-2,6-diaminopimeloyl-D-alanyl-D-alanine + UDP-N-acetyl-alpha-D-glucosamine = di-trans,octa-cis-undecaprenyl diphospho-[N-acetyl-alpha-D-glucosaminyl-(1->4)]-N-acetyl-alpha-D-muramoyl-L-alanyl-D-glutamyl-meso-2,6-diaminopimeloyl-D-alanyl-D-alanine + UDP + H(+) [RHEA:31227]
Member: lipid II isoglutaminyl synthase (glutamine-hydrolyzing) (EC 6.3.5.13); glutaminase (EC 3.5.1.2). Genes: gatD (GA0070214_109144, A0A1C4YPS7)
  beta-D-GlcNAc-(1->4)-Mur2Ac(oyl-L-Ala-gamma-D-Glu-L-Lys-D-Ala-D-Ala)-di-trans,octa-cis-undecaprenyl diphosphate + L-glutamine + ATP + H2O = beta-D-GlcNAc-(1->4)-Mur2Ac(oyl-L-Ala-D-isoglutaminyl-L-Lys-D-Ala-D-Ala)-di-trans,octa-cis-undecaprenyl diphosphate + L-glutamate + ADP + phosphate + H(+) [RHEA:57928]
  L-glutamine + H2O = L-glutamate + NH4(+) [RHEA:15889]
Member: lipid II isoglutaminyl synthase (glutamine-hydrolyzing) (EC 6.3.5.13). Genes: murT (GA0070214_109143, A0A1C4YQ43)
  beta-D-GlcNAc-(1->4)-Mur2Ac(oyl-L-Ala-gamma-D-Glu-L-Lys-D-Ala-D-Ala)-di-trans,octa-cis-undecaprenyl diphosphate + L-glutamine + ATP + H2O = beta-D-GlcNAc-(1->4)-Mur2Ac(oyl-L-Ala-D-isoglutaminyl-L-Lys-D-Ala-D-Ala)-di-trans,octa-cis-undecaprenyl diphosphate + L-glutamate + ADP + phosphate + H(+) [RHEA:57928]
  beta-D-GlcNAc-(1->4)-Mur2Ac(oyl-L-Ala-gamma-D-Glu-L-Lys-D-Ala-D-Ala)-di-trans,octa-cis-undecaprenyl diphosphate + ATP = beta-D-GlcNAc-(1->4)-Mur2Ac(oyl-L-Ala-gamma-D-O-P-Glu-L-Lys-D-Ala-D-Ala)-di-trans,octa-cis-undecaprenyl diphosphate + ADP [RHEA:59488]
  beta-D-GlcNAc-(1->4)-Mur2Ac(oyl-L-Ala-gamma-D-O-P-Glu-L-Lys-D-Ala-D-Ala)-di-trans,octa-cis-undecaprenyl diphosphate + NH4(+) = beta-D-GlcNAc-(1->4)-Mur2Ac(oyl-L-Ala-D-isoglutaminyl-L-Lys-D-Ala-D-Ala)-di-trans,octa-cis-undecaprenyl diphosphate + phosphate + H(+) [RHEA:57932]
Member: UDP-N-acetyl-alpha-D-muramoyl-L-alanyl-L-glutamate epimerase (EC 5.1.1.23). Genes: murL (GA0070214_1011109, A0A1C4UXM3)
  UDP-N-acetyl-alpha-D-muramoyl-L-alanyl-L-glutamate + ATP + H2O = UDP-N-acetyl-alpha-D-muramoyl-L-alanyl-D-glutamate + AMP + diphosphate + H(+) [RHEA:58812]
Member: UDP-N-acetylmuramoyl-L-alanine--L-glutamate ligase (EC 6.3.2.53). Genes: murD2 (GA0070214_1011107, A0A1C4UXL3)
  UDP-N-acetyl-alpha-D-muramoyl-L-alanine + L-glutamate + ATP = UDP-N-acetyl-alpha-D-muramoyl-L-alanyl-L-glutamate + ADP + phosphate + H(+) [RHEA:58816]
Other members. Genes: GA0070214_101395 (A0A1C4U6G1), GA0070214_101617 (A0A1C4UET3), GA0070214_102551 (A0A1C4VMV9), GA0070214_111143 (A0A1C4Z440), GA0070214_113183 (A0A1C4ZDV4), GA0070214_113182 (A0A1C4ZDW8)
